Roseitalea-porphyridii (paromita98/RECONSTRUCTION-OF-GENOME-SCALE-METABOLIC-MODEL): purine nucleobases degradation I (anaerobic)
Organism: Roseitalea porphyridii
8 reactions and 4 genes.

- ATP + Acetate <-> ADP + Acetylphosphate in the cytosol. ATP:acetate phosphotransferase (EC 2.7.2.15, 2.7.2.1), encoded by NZ_CP036532_1_2401420_2402550.
- H2O + H+ + Guanine -> NH3 + XAN in the cytosol. Guanine aminohydrolase (EC 3.5.4.3), encoded by NZ_CP036532_1_2620887_2619610.
- H2O + NAD + HYXN <-> H+ + NADH + XAN in the cytosol. hypoxanthine:NAD+ oxidoreductase (EC 1.17.1.4), encoded by NZ_CP036532_1_1073292_1074701.
- 2 H+ + 5-Formiminotetrahydrofolate -> NH3 + 5-10-Methenyltetrahydrofolate in the cytosol. 5-Formiminotetrahydrofolate ammonia-lyase (cyclizing) (EC 4.3.1.4), no gene assigned.
- H2O + 5-10-Methenyltetrahydrofolate <-> H+ + 10-Formyltetrahydrofolate in the cytosol. 5,10-Methenyltetrahydrofolate 5-hydrolase(decyclizing) (EC 3.5.4.9), encoded by NZ_CP036532_1_564669_565547.
- H2O + 10-Formyltetrahydrofolate -> H+ + Formate + Tetrahydrofolate in the cytosol. 10-Formyltetrahydrofolate amidohydrolase (EC 3.5.1.10), no gene assigned.
- Glycine + 5-Formiminotetrahydrofolate <-> Tetrahydrofolate + Formiminoglycine in the cytosol. 5-Formiminotetrahydrofolate:glycine N-formiminotransferase (EC 2.1.2.4), no gene assigned.
- H2O + Aminoimidazole <-> H+ + NH3 + Imidazolone in the cytosol. 4-aminoimidazole aminohydrolase (EC 3.5.4.8), no gene assigned.

Genes: NZ_CP036532_1_2401420_2402550, NZ_CP036532_1_564669_565547, NZ_CP036532_1_2620887_2619610, NZ_CP036532_1_1073292_1074701